EMBL GEMs Vibrio tubiashii ATCC 19109: Tyrosine metabolism
Organism: Vibrio tubiashii ATCC 19109
7 reactions and 4 genes.
The model file names no subsystems; reactions are grouped by the subsystem or pathway that their identifiers have in BiGG, VMH, KEGG or MetaCyc, so a group may be only a fragment of its pathway.

1. 4 Hydroxyphenylpyruvateoxygen oxidoreductase, EC 1.13.11.27
   3-(4-Hydroxyphenyl)pyruvate + O2 -> CO2 + Homogentisate  (cytosol)
   Genes: hppD [WP_004742863_1]

2. Homogentisateoxygen 1 2 oxidoreductase  decyclizing, EC 1.13.11.5
   O2 + Homogentisate -> H+ + 4 Maleylacetoacetate  (cytosol)
   Genes: IX91_RS06595 [WP_004742864_1]

3. Maleylacetoacetate isomerase, EC 5.2.1.2
   4 Maleylacetoacetate -> 4 Fumarylacetoacetate  (cytosol)
   Genes: maiA [WP_004742866_1]

4. Fumarylacetoacetase, EC 3.7.1.2
   H2O + 4 Fumarylacetoacetate -> Acetoacetate + Fumarate + H+  (cytosol)

5. 4 carboxy 2 hydroxymuconate 6 semialdehyde dehydrogenase, EC 1.2.1.60
   H2O + Nicotinamide adenine dinucleotide + 2-Hydroxy-5-carboxymethylmuconate-Semialdehyde -> 2 H+ + Nicotinamide adenine dinucleotide - reduced + 5-Carboxymethyl-2-hydroxymuconate  (cytosol)

6. 5 carboxy 2 oxohept 3 enedioate decarboxylation
   H+ + 5-Carboxy-2-oxohept-3-enedioate -> CO2 + 2-Hydroxyhepta-2-4-dienedioate  (cytosol)

7. 2-oxo-hept-3-ene-1,7-dioate hydratase, EC 4.2.1.-
   H2O + 2-Oxohept-3-ene-1,7-dioate -> 2,4-Dihydroxyhept-2-enedioate  (cytosol)
   Genes: IX91_RS16565 [WP_004743664_1]